MapMan bin: Cell cycle organisation > DNA replication > preinitiation > DNA topoisomerase (TOP1)
Species: Cenchrus purpureus
Database: MapMan bin assignment (PLAZA 5.0)
Identifier: 13.2.1.5
Parent bin: Cell cycle organisation > DNA replication > preinitiation

Genes assigned to this bin (2):
- GWHGAORA013106
- GWHGAORA013122
